Pyrimidine synthesis in Streptococcus mutans ERR2221174
Subsystem of AGORA2 Streptococcus mutans ERR2221174, a genome-scale metabolic model of Streptococcus mutans ERR2221174, version 2.01. It holds 23 reactions and 16 genes.

1. Carbamoyl-Phosphate Synthase (Glutamine-Hydrolysing) (CBPS), EC 6.3.5.5
   2 ATP + L-glutamine + H2O + Bicarbonate -> 2 ADP + Carbamoyl phosphate + L-glutamate + 2 H+ + phosphate  (cytosol)
   Genes: ERR2221174.contigs.RAST.CDS.836 and ERR2221174.contigs.RAST.CDS.835

2. aspartate carbamoyltransferase (ASPCT), EC 2.1.3.2
   L-aspartate + Carbamoyl phosphate -> N-Carbamoyl-L-aspartate + H+ + phosphate  (cytosol)
   Genes: ERR2221174.contigs.RAST.CDS.837

3. Dihydroorotase (DHORTS), EC 3.5.2.3
   (S)-dihydroorotate + H2O <-> N-Carbamoyl-L-aspartate + H+  (cytosol)
   Genes: ERR2221174.contigs.RAST.CDS.1562

4. CTP Synthase (Glutamine) (CTPS2), EC 6.3.4.2
   ATP + L-glutamine + H2O + UTP -> ADP + CTP + L-glutamate + 2 H+ + phosphate  (cytosol)
   Genes: ERR2221174.contigs.RAST.CDS.811

5. dihydoorotic acid dehydrogenase (quinone8) (DHORD2), EC 1.3.5.2
   (S)-dihydroorotate + Ubiquinone-8 -> Orotate + Ubiquinol-8  (cytosol)
   Genes: ERR2221174.contigs.RAST.CDS.1552 and (ERR2221174.contigs.RAST.CDS.582 or ERR2221174.contigs.RAST.CDS.1553)

6. Orotidine-5-phosphate pyrophosphate phosphoribosyltransferase (OROTPT), EC 2.4.2.10
   Orotate + 5-Phospho-alpha-D-ribose 1-diphosphate -> Orotidine 5-phosphate + Diphosphate  (cytosol)
   Genes: ERR2221174.contigs.RAST.CDS.1555

7. Orotidine-5-Phosphate Decarboxylase (OMPDC), EC 4.1.1.23
   H+ + Orotidine 5-phosphate -> CO2 + UMP  (cytosol)
   Genes: ERR2221174.contigs.RAST.CDS.1554

8. dihydroorotic acid (menaquinone-8) (DHORD5), EC 1.3.5.2
   (S)-dihydroorotate + Menaquinone 8 -> Menaquinol 8 + Orotate  (cytosol)
   Genes: ERR2221174.contigs.RAST.CDS.1552 and (ERR2221174.contigs.RAST.CDS.582 or ERR2221174.contigs.RAST.CDS.1553)

9. Uridine Kinase (ATP:Uridine) (URIK1), EC 2.7.1.213, 2.7.1.48
   ATP + Uridine -> ADP + H+ + UMP  (cytosol)
   Genes: ERR2221174.contigs.RAST.CDS.1758

10. cytidine kinase (dCTP:Cytidine) (URIK10), EC 2.7.1.48
   Cytidine + dCTP -> CMP + dCDP + H+  (cytosol)
   Genes: ERR2221174.contigs.RAST.CDS.1758

11. cytidine kinase (dUTP:Cytidine) (URIK11), EC 2.7.1.48
   Cytidine + dUTP -> CMP + dUDP + H+  (cytosol)
   Genes: ERR2221174.contigs.RAST.CDS.1758

12. cytidine kinase (dATP:Cytidine) (URIK12), EC 2.7.1.48
   Cytidine + dATP -> CMP + dADP + H+  (cytosol)
   Genes: ERR2221174.contigs.RAST.CDS.1758

13. cytidine kinase (dGTP:Cytidine) (URIK13), EC 2.7.1.48
   Cytidine + dGTP -> CMP + dGDP + H+  (cytosol)
   Genes: ERR2221174.contigs.RAST.CDS.1758

14. cytidine kinase (dTTP:Cytidine) (URIK14), EC 2.7.1.48
   Cytidine + dTTP -> CMP + dTDP + H+  (cytosol)
   Genes: ERR2221174.contigs.RAST.CDS.1758

15. uridine kinase (GTP:Uridine) (URIK2), EC 2.7.1.48
   GTP + Uridine -> GDP + H+ + UMP  (cytosol)
   Genes: ERR2221174.contigs.RAST.CDS.1758

16. uridine kinase (ITP:Uridine) (URIK3), EC 2.7.1.48
   ITP(3-) + Uridine -> H+ + IDP(3-) + UMP  (cytosol)
   Genes: ERR2221174.contigs.RAST.CDS.1758

17. uridine kinase (UTP:Uridine) (URIK4), EC 2.7.1.48
   Uridine + UTP -> H+ + UDP + UMP  (cytosol)
   Genes: ERR2221174.contigs.RAST.CDS.1758

18. uridine kinase (dCTP:Uridine) (URIK5), EC 2.7.1.48
   dCTP + Uridine -> dCDP + H+ + UMP  (cytosol)
   Genes: ERR2221174.contigs.RAST.CDS.1758

19. uridine kinase (dUTP:Uridine) (URIK6), EC 2.7.1.48
   dUTP + Uridine -> dUDP + H+ + UMP  (cytosol)
   Genes: ERR2221174.contigs.RAST.CDS.1758

20. uridine kinase (dATP:Uridine) (URIK7), EC 2.7.1.48
   dATP + Uridine -> dADP + H+ + UMP  (cytosol)
   Genes: ERR2221174.contigs.RAST.CDS.1758

21. uridine kinase (dGTP:Uridine) (URIK8), EC 2.7.1.48
   dGTP + Uridine -> dGDP + H+ + UMP  (cytosol)
   Genes: ERR2221174.contigs.RAST.CDS.1758

22. uridine kinase (dTTP:Uridine) (URIK9), EC 2.7.1.48
   dTTP + Uridine -> dTDP + H+ + UMP  (cytosol)
   Genes: ERR2221174.contigs.RAST.CDS.1758

23. yUMP synthetase (YUMPS), EC 4.2.1.70
   alpha-D-Ribose 5-phosphate + uracil <-> H2O + Pseudouridine 5-phosphate  (cytosol)
   Genes: (ERR2221174.contigs.RAST.CDS.1622 and ERR2221174.contigs.RAST.CDS.802) or (ERR2221174.contigs.RAST.CDS.622 and unknown genes and ERR2221174.contigs.RAST.CDS.388 and ERR2221174.contigs.RAST.CDS.842 and unknown gene)

Genes: ERR2221174.contigs.RAST.CDS.837, ERR2221174.contigs.RAST.CDS.836, ERR2221174.contigs.RAST.CDS.835, ERR2221174.contigs.RAST.CDS.811, ERR2221174.contigs.RAST.CDS.1552, ERR2221174.contigs.RAST.CDS.582, ERR2221174.contigs.RAST.CDS.1553, ERR2221174.contigs.RAST.CDS.1562, ERR2221174.contigs.RAST.CDS.1554, ERR2221174.contigs.RAST.CDS.1555, ERR2221174.contigs.RAST.CDS.1758, ERR2221174.contigs.RAST.CDS.1622, ERR2221174.contigs.RAST.CDS.802, ERR2221174.contigs.RAST.CDS.622, ERR2221174.contigs.RAST.CDS.388, ERR2221174.contigs.RAST.CDS.842